AGORA2 Eubacterium hallii L2 7: Fructose and mannose metabolism
Organism: Eubacterium hallii L2 7
10 reactions and 8 genes.

reaction | equation | compartment | EC | gene rule | PMID
D-Fructose 1-Phosphate D-Glyceraldehyde-3-Phosphate-Lyase | D-Fructose 1-phosphate <-> Dihydroxyacetone phosphate + D-Glyceraldehyde | cytosol | 4.1.2.13 | g.1364.peg.822 or g.1364.peg.416 | -
Fucokinase | ATP + L-fucose -> ADP + L-Fucose 1-phosphate + proton | cytosol | 2.7.1.52 | g.1364.peg.1805 | -
Hexokinase (D-Mannose:ATP) | ATP + D-Mannose -> ADP + proton + D-Mannose 6-phosphate | cytosol | 2.7.1.1, 2.7.1.7 | - | -
Mannose-6-Phosphate Isomerase | D-Mannose 6-phosphate <-> D-Fructose 6-phosphate | cytosol | 5.3.1.8 | g.1364.peg.56 | -
mannitol-1-phosphate 5-dehydrogenase | D-Mannitol 1-phosphate + Nicotinamide adenine dinucleotide <-> D-Fructose 6-phosphate + proton + Nicotinamide adenine dinucleotide - reduced | cytosol | 1.1.1.17 | g.1364.peg.2857 or g.1364.peg.2857 | -
sorbitol-6-phosphate dehydrogenase | Nicotinamide adenine dinucleotide + D-Sorbitol 6-phosphate <-> D-Fructose 6-phosphate + proton + Nicotinamide adenine dinucleotide - reduced | cytosol | 1.1.1.140 | g.1364.peg.1231 or g.1364.peg.1231 | -
Phosphomannomutase | D-Mannose 1-phosphate <-> D-Mannose 6-phosphate | cytosol | 5.4.2.8 | g.1364.peg.260 | -
D-Sorbitol Dehydrogenase (D-Fructose Producing) | Nicotinamide adenine dinucleotide + D-glucitol -> D-Fructose + proton + Nicotinamide adenine dinucleotide - reduced | cytosol | 1.1.1.14, 1.1.1.15 | - | -
Hexokinase (D-Fructose:ATP) | ATP + D-Fructose -> ADP + D-Fructose 6-phosphate + proton | cytosol | 2.7.1.1, 2.7.1.4 | - | -
xylose isomerase | D-glucose <-> D-Fructose | cytosol | 5.3.1.5 | g.1364.peg.651 | -